Beta-alanine biosynthesis I

Organism: Amborella trichopoda
Source: Plant Reactome R-ATR-1119567; GO: beta-alanine biosynthetic process (GO:0019483)

Inferred computationally, by protein orthology, from the curated rice pathway; names of forms and residue numbers follow that pathway's proteins.

Parent pathway: Amino acid biosynthesis

Steps, following the curated links (steps without a link are placed after those that make their inputs):

1. Conversion of spermidine to spermine
SPM + H2O2 + 3-aminopropionaldehyde -> O2 + SPN + H2O
Takes place in: cytosol
Catalyst: PAO5 [plasma membrane], spermine oxidase activity (EC 1.5.3.16)
Where:
  SPM = spermidine(3+)
  3-aminopropionaldehyde = 3-aminopropanal
  SPN = spermine(4+)

2. Conversion of spermine to spermidine
SPN + O2 + H2O -> SPM + H2O2 + 3-aminopropionaldehyde
Takes place in: cytosol
Catalyst: LOC18434810 [plasma membrane], spermine oxidase activity (EC 1.5.3.16)

3. Conversion of spermidine to 1,3-diaminopropane
H2O + hydrogen acceptor + SPM -> hydrogen donor + 4-aminobutanal + 1,3-diaminopropane
Takes place in: cytosol
Catalyst: LOC18434810 [plasma membrane], obsolete spermidine oxidase (propane-1,3-diamine-forming) activity (EC 1.5.3.14)
Where:
  1,3-diaminopropane = trimethylenediamine
Leads to: step 4

4. Conversion of 1,3-diaminopropane to 3-aminopropionaldehyde
1,3-diaminopropane + H2O + O2 -> 3-aminopropionaldehyde + NH3 + H2O2
Takes place in: cytosol
Catalyst: LOC18435143, primary methylamine oxidase activity (EC 1.4.3.21)
Leads to: step 5

5. Conversion of 3-aminopropionaldehyde to beta-alanine
3-aminopropionaldehyde + NAD(P)+ + H2O -> b-Ala + NAD(P)H
Takes place in: cytosol
Catalyst: Aldehyde dehydrogenase, aldehyde dehydrogenase (NAD+) activity (EC 1.2.1.3)
Where:
  NAD(P)+ = any of NAD+, NADP+
  b-Ala = beta-alanine zwitterion
  NAD(P)H = any of NADH, NADPH
  Aldehyde dehydrogenase = any of ALDH7B4, ALDH3F1
Leads on, in another pathway, to: Beta-alanine methylation (in Beta-alanine betaine biosynthesis); Beta-alanine betaine biosynthesis

Participating genes (5): ALDH3F1, ALDH7B4, LOC18434810, LOC18435143, PAO5